Pathway: Alanine, aspartate and glutamate metabolism - Brevibacillus sp. 7WMA2
KEGG pathway brw00250
Organism: Brevibacillus sp. 7WMA2 (Prokaryotes > Bacteria > Bacilli > Brevibacillus)
Projected from a reference pathway through KEGG orthologs, so not all of it need apply to this organism.
Class: Metabolism > Amino acid metabolism

Reactions:
  4-Aminobutanoate <=> Succinate semialdehyde. 4-Aminobutanoate + 2-Oxoglutarate <=> Succinate semialdehyde + L-Glutamate (R01648, EC 2.6.1.19). Catalysed by 4-aminobutyrate aminotransferase / (S)-3-amino-2-methylpropionate transaminase / 5-aminovalerate transaminase: gabT (GOP56_21195).
  L-Glutamate <=> Ammonia + 2-Oxoglutarate. L-Glutamate + NAD+ + H2O <=> 2-Oxoglutarate + Ammonia + NADH + H+ (R00243, EC 1.4.1.2). Catalysed by glutamate dehydrogenase: GOP56_02210, GOP56_05535.
  L-Glutamate <=> Ammonia + 2-Oxoglutarate. L-Glutamate + NADP+ + H2O <=> 2-Oxoglutarate + Ammonia + NADPH + H+ (R00248, EC 1.4.1.13). Catalysed by glutamate synthase (NADPH) large chain: GOP56_19580.
  L-Glutamine + 2-Oxoglutarate => L-Glutamate. 2 L-Glutamate + NADP+ <=> L-Glutamine + 2-Oxoglutarate + NADPH + H+ (R00114, EC 1.4.1.13). Catalysed by glutamate synthase (NADPH) large chain: GOP56_19580.
  L-Glutamate => L-Glutamine. ATP + L-Glutamate + Ammonia <=> ADP + Orthophosphate + L-Glutamine (R00253, EC 6.3.1.2). Catalysed by glutamine synthetase: glnA (GOP56_07830).
  L-Glutamine => Ammonia + L-Glutamate. L-Glutamine + H2O <=> L-Glutamate + Ammonia (R00256, EC 3.5.1.2, 6.3.5.5). Catalysed by glutaminase: GOP56_18970; carbamoyl-phosphate synthase large subunit: carB (GOP56_09300), carB (GOP56_14320); carbamoyl-phosphate synthase small subunit: carA (GOP56_09305), GOP56_14325; phosphoribosylformylglycinamidine synthase subunit PurQ / glutaminase: purQ (GOP56_18385).
  L-Glutamine => Carbamoyl phosphate. 2 ATP + L-Glutamine + HCO3- + H2O <=> 2 ADP + Orthophosphate + L-Glutamate + Carbamoyl phosphate (R00575, EC 6.3.5.5). Catalysed by carbamoyl-phosphate synthase large subunit: carB; carbamoyl-phosphate synthase small subunit: carA, GOP56_14325.
  2-Oxoglutaramate => 2-Oxoglutarate. 2-Oxoglutaramate + H2O <=> 2-Oxoglutarate + Ammonia (R00269, EC 3.5.1.3). Catalysed by omega-amidase: GOP56_00375.
  L-Glutamine => D-Glucosamine 6-phosphate. L-Glutamine + D-Fructose 6-phosphate <=> L-Glutamate + D-Glucosamine 6-phosphate (R00768, EC 2.6.1.16). Catalysed by glutamine---fructose-6-phosphate transaminase (isomerizing): glmS (GOP56_17135).
  L-Glutamine => 5-Phosphoribosylamine. 5-Phosphoribosylamine + Diphosphate + L-Glutamate <=> L-Glutamine + 5-Phospho-alpha-D-ribose 1-diphosphate + H2O (R01072, EC 2.4.2.14). Catalysed by amidophosphoribosyltransferase: GOP56_18395.
  (S)-1-Pyrroline-5-carboxylate <=> L-Glutamate. (S)-1-Pyrroline-5-carboxylate + NAD+ + 2 H2O <=> L-Glutamate + NADH + H+ (R00707, EC 1.2.1.88). Catalysed by 1-pyrroline-5-carboxylate dehydrogenase: pruA (GOP56_18525).
  (S)-1-Pyrroline-5-carboxylate <=> L-Glutamate. (S)-1-Pyrroline-5-carboxylate + NADP+ + 2 H2O <=> L-Glutamate + NADPH + H+ (R00708, EC 1.2.1.88). Catalysed by 1-pyrroline-5-carboxylate dehydrogenase: pruA.
  Pyruvate => L-Alanine. L-Alanine + NAD+ + H2O <=> Pyruvate + Ammonia + NADH + H+ (R00396, EC 1.4.1.1). Catalysed by alanine dehydrogenase: ald (GOP56_13620), ald (GOP56_21265).
  L-Alanine => Pyruvate. L-Alanine + Glyoxylate <=> Pyruvate + Glycine (R00369, EC 2.6.1.44). Catalysed by alanine-glyoxylate transaminase / (R)-3-amino-2-methylpropionate-pyruvate transaminase: GOP56_21340.
  2-Oxosuccinamate => Oxaloacetate. 2-Oxosuccinamate + H2O <=> Oxaloacetate + Ammonia (R00348, EC 3.5.1.3). Catalysed by omega-amidase: GOP56_00375.
  L-Aspartate <=> Oxaloacetate. L-Aspartate + 2-Oxoglutarate <=> Oxaloacetate + L-Glutamate (R00355, EC 2.6.1.1). Catalysed by aspartate aminotransferase: GOP56_02700.
  L-Aspartate => Oxaloacetate. L-Aspartate + H2O + Oxygen <=> Oxaloacetate + Ammonia + Hydrogen peroxide (R00357, EC 1.4.3.16). Catalysed by L-aspartate oxidase: nadB (GOP56_16435).
  L-Asparagine => L-Aspartate. L-Asparagine + H2O <=> L-Aspartate + Ammonia (R00485, EC 3.5.1.1). Catalysed by L-asparaginase: GOP56_02215.
  L-Aspartate => Fumarate. L-Aspartate <=> Fumarate + Ammonia (R00490, EC 4.3.1.1). Catalysed by aspartate ammonia-lyase: aspA (GOP56_12855).
  L-Aspartate <=> L-Asparagine. ATP + L-Aspartate + L-Glutamine + H2O <=> AMP + Diphosphate + L-Asparagine + L-Glutamate (R00578, EC 6.3.5.4). Catalysed by asparagine synthase (glutamine-hydrolysing): asnB (GOP56_00415), asnB (GOP56_03060), asnB (GOP56_22640).
  L-Aspartate => N6-(1,2-Dicarboxyethyl)-AMP. GTP + IMP + L-Aspartate <=> GDP + Orthophosphate + N6-(1,2-Dicarboxyethyl)-AMP (R01135, EC 6.3.4.4). Catalysed by adenylosuccinate synthase: GOP56_15775.
  N6-(1,2-Dicarboxyethyl)-AMP => Fumarate. N6-(1,2-Dicarboxyethyl)-AMP <=> Fumarate + AMP (R01083, EC 4.3.2.2). Catalysed by adenylosuccinate lyase: purB (GOP56_18360).
  L-Aspartate => N-Carbamoyl-L-aspartate. Carbamoyl phosphate + L-Aspartate <=> Orthophosphate + N-Carbamoyl-L-aspartate (R01397, EC 2.1.3.2). Catalysed by aspartate carbamoyltransferase catalytic subunit: GOP56_09315.
  L-Aspartate => N-(L-Arginino)succinate. ATP + L-Citrulline + L-Aspartate <=> AMP + Diphosphate + N-(L-Arginino)succinate (R01954, EC 6.3.4.5). Catalysed by argininosuccinate synthase: GOP56_14310.
  N-(L-Arginino)succinate => Fumarate. N-(L-Arginino)succinate <=> Fumarate + L-Arginine (R01086, EC 4.3.2.1). Catalysed by argininosuccinate lyase: argH (GOP56_10145), argH (GOP56_14305).
